One subsystem of AGORA2 Clostridium pasteurianum BC1, a genome-scale metabolic model of Clostridium pasteurianum BC1, version 2.01: 15 reactions and 22 genes.

- 5-Deoxyadenosine + H2O → 5-deoxyribose + Adenine in the cytosol. 5-deoxyadenosine nuclosidase, no gene assigned.
- trans-Aconitate + S-Adenosyl-L-methionine → E-3-carboxy-2-pentenedioate 6-methyl ester + S-Adenosyl-L-homocysteine in the cytosol. Trans-aconitate methyltransferase (EC 2.1.1.144), encoded by CLOPA_RS02310. MetaNetX MNXR441.
- N(2)-acetyl-L-ornithine + 2-Oxoglutarate ⇌ 2-acetamido-5-oxopentanoate + L-glutamate in the cytosol. acetylornithine transaminase (EC 2.6.1.11), encoded by CLOPA_RS02935 or CLOPA_RS14700. MetaNetX MNXR30610.
- ATP + L-glutamate → ADP + L-Glutamate 5-phosphate in the cytosol. glutamate 5-kinase (EC 2.7.2.11), encoded by CLOPA_RS21830. MetaNetX MNXR32778.
- L-Glutamate 5-phosphate + H+ + NADPH ⇌ L-Glutamate 5-semialdehyde + NADP+ + phosphate in the cytosol. Glutamate-5-semialdehyde dehydrogenase, reversible (EC 1.2.1.41), encoded by CLOPA_RS21835. MetaNetX MNXR2454.
- N(2)-acetyl-L-ornithine + L-glutamate ⇌ N-acetyl-L-glutamate(2-) + Ornithine in the cytosol. ornithine transacetylase (EC 2.3.1.35), encoded by CLOPA_RS14715. MetaNetX MNXR32051.
- N-acetyl-L-glutamate(2-) + ATP → N-acetyl-L-gamma-glutamyl phosphate(3-) + ADP in the cytosol. acetylglutamate kinase (EC 2.7.2.8), encoded by CLOPA_RS14705 or CLOPA_RS16595. MetaNetX MNXR382.
- S-Adenosyl-L-methionine + H+ → S-Adenosylmethioninamine + CO2 in the cytosol. Adenosylmethionine Decarboxylase (EC 4.1.1.50), encoded by CLOPA_RS19230. Rhea 15984; KEGG R00178; MetaNetX MNXR95455.
- L-arginine + H+ → agmatinium(2+) + CO2 in the cytosol. arginine decarboxylase (EC 4.1.1.19), encoded by CLOPA_RS14385. MetaNetX MNXR778.
- 2-Oxoglutarate + erythro-4-hydroxy-L-glutamate(1-) → 4-hydroxy-2-oxoglutarate(2-) + L-glutamate in the cytosol. L-Erythro-4-Hydroxyglutamate:2-Oxoglutarate Aminotransferase (EC 2.6.1.1), encoded by CLOPA_RS12320 or CLOPA_RS22560 or CLOPA_RS11525 or CLOPA_RS17290 or CLOPA_RS19270 or CLOPA_RS04325 or CLOPA_RS19910. MetaNetX MNXR33771.
- 4-hydroxy-2-oxoglutarate(2-) ⇌ glyoxylate + Pyruvate in the cytosol. 2-dehydro-3-deoxy-phosphogluconate aldolase (EC 4.1.2.14), encoded by (CLOPA_RS23040 or CLOPA_RS03405) and (CLOPA_RS03405 or CLOPA_RS23040). MetaNetX MNXR1487.
- 5-Methylthioadenosine + H2O → 5-Methylthio-D-ribose + Adenine in the cytosol. methylthioadenosine nucleosidase (EC 3.2.2.16), encoded by CLOPA_RS13560 and CLOPA_RS13560. MetaNetX MNXR3638.
- NADP+ + L-proline ⇌ 1-Pyrroline-5-carboxylate + 2 H+ + NADPH in the cytosol. L-ProlineNADP+ 5-oxidoreductase (EC 1.5.1.2), encoded by CLOPA_RS21825. MetaNetX MNXR7299.
- NAD+ + L-proline → 1-Pyrroline-5-carboxylate + 2 H+ + NADH in the cytosol. L-ProlineNAD+ 5-Oxidoreductase (EC 1.5.1.2, 1.5.99.8), encoded by CLOPA_RS21825. Rhea 14108; KEGG R01248; MetaNetX MNXR102303.
- H2O + 2 H+ + Urea → CO2 + 2 Ammonium in the cytosol. urease (EC 3.5.1.5), encoded by unknown genes and CLOPA_RS03065. MetaNetX MNXR84402.

Subsystem: Arginine and proline metabolism